UMP biosynthesis via de novo pathway in Endozoicomonas elysicola

Class: Pyrimidine metabolism. Proteins placed by automatic annotation (unreviewed entries).

Sub-pathway: (S)-dihydroorotate from bicarbonate
Step 1 of 3: carbamoyl-phosphate synthase (glutamine-hydrolyzing) (EC 6.3.5.5); glutaminase (EC 3.5.1.2). Genes: carA (GV64_06140, A0A081K886)
  hydrogencarbonate + L-glutamine + 2 ATP + H2O = carbamoyl phosphate + L-glutamate + 2 ADP + phosphate + 2 H(+) [RHEA:18633]
  L-glutamine + H2O = L-glutamate + NH4(+) [RHEA:15889]
Step 1 of 3: carbamoyl-phosphate synthase (glutamine-hydrolyzing) (EC 6.3.5.5); carbamoyl-phosphate synthase (ammonia) (EC 6.3.4.16). Genes: carB (GV64_06145, A0A081K887)
  hydrogencarbonate + L-glutamine + 2 ATP + H2O = carbamoyl phosphate + L-glutamate + 2 ADP + phosphate + 2 H(+) [RHEA:18633]
  hydrogencarbonate + NH4(+) + 2 ATP = carbamoyl phosphate + 2 ADP + phosphate + 2 H(+) [RHEA:18029]
Step 2 of 3: aspartate carbamoyltransferase (EC 2.1.3.2). Genes: pyrB (GV64_21810, A0A081KFS4)
  carbamoyl phosphate + L-aspartate = N-carbamoyl-L-aspartate + phosphate + H(+) [RHEA:20013]
Step 3 of 3: dihydroorotase (EC 3.5.2.3). Genes: pyrC (GV64_18660, A0A081KEA5)
  (S)-dihydroorotate + H2O = N-carbamoyl-L-aspartate + H(+) [RHEA:24296]

Sub-pathway: orotate from (S)-dihydroorotate (quinone route)
Step 1 of 1: dihydroorotate dehydrogenase (quinone) (EC 1.3.5.2). Genes: pyrD (GV64_16815, A0A081KDE1)
  (S)-dihydroorotate + a quinone = orotate + a quinol [RHEA:30187]

Sub-pathway: UMP from orotate
Step 1 of 2: orotate phosphoribosyltransferase (EC 2.4.2.10). Genes: pyrE (GV64_02300, A0A081K6F1)
  orotidine 5'-phosphate + diphosphate = orotate + 5-phospho-alpha-D-ribose 1-diphosphate [RHEA:10380]
Step 2 of 2: orotidine-5'-phosphate decarboxylase (EC 4.1.1.23). Genes: pyrF (GV64_01235, A0A081K5W7)
  orotidine 5'-phosphate + H(+) = UMP + CO2 [RHEA:11596]

Not placed at a step:
Other members. Genes: GV64_23935 (A0A081KGT8)
